AMP biosynthesis via de novo pathway in Chlamydomonas eustigma

Class: Purine metabolism. Proteins placed by automatic annotation (unreviewed entries).

Sub-pathway: AMP from IMP
Step 1 of 2: adenylosuccinate synthase (EC 6.3.4.4). Genes: PURA (CEUSTIGMA_g8490.t1, A0A250XDA5)
  IMP + L-aspartate + GTP = N(6)-(1,2-dicarboxyethyl)-AMP + GDP + phosphate + 2 H(+) [RHEA:15753]
Step 2 of 2: adenylosuccinate lyase (EC 4.3.2.2). Genes: CEUSTIGMA_g9915.t1 (A0A250XHD8)
  N(6)-(1,2-dicarboxyethyl)-AMP = fumarate + AMP [RHEA:16853]
  (2S)-2-[5-amino-1-(5-phospho-beta-D-ribosyl)imidazole-4-carboxamido]succinate = 5-amino-1-(5-phospho-beta-D-ribosyl)imidazole-4-carboxamide + fumarate [RHEA:23920]
Step 2 of 2: adenylosuccinate lyase (EC 4.3.2.2). Genes: CEUSTIGMA_g2142.t1 (A0A250WV25)
  (2S)-2-[5-amino-1-(5-phospho-beta-D-ribosyl)imidazole-4-carboxamido]succinate = 5-amino-1-(5-phospho-beta-D-ribosyl)imidazole-4-carboxamide + fumarate [RHEA:23920]
  N(6)-(1,2-dicarboxyethyl)-AMP = fumarate + AMP [RHEA:16853]
